Cyanoamino acid metabolism - Halobacillus halophilus
KEGG pathway hhd00460
Organism: Halobacillus halophilus (Prokaryotes > Bacteria > Bacilli > Halobacillus)
Projected from a reference pathway through KEGG orthologs, so not all of it need apply to this organism.
Class: Metabolism > Metabolism of other amino acids

## Reactions
  L-Asparagine => L-Aspartate. L-Asparagine + H2O <=> L-Aspartate + Ammonia (R00485, EC 3.5.1.1). Catalysed by L-asparaginase: ansA (HBHAL_3306).
  3-Cyano-L-alanine => gamma-Glutamyl-beta-cyanoalanine. 3-Cyano-L-alanine + L-Glutamate <=> gamma-Glutamyl-beta-cyanoalanine + H2O (R03970, EC 2.3.2.2). Catalysed by gamma-glutamyltranspeptidase / glutathione hydrolase: HBHAL_1775, capD2 (HBHAL_4055), capD1 (HBHAL_4230).
  3-Aminopropiononitrile => gamma-Glutamyl-beta-aminopropiononitrile. 3-Aminopropiononitrile + L-Glutamate <=> gamma-Glutamyl-beta-aminopropiononitrile + H2O (R03971, EC 2.3.2.2). Catalysed by gamma-glutamyltranspeptidase / glutathione hydrolase: HBHAL_1775, capD2, capD1.
  Dhurrin => (S)-4-Hydroxymandelonitrile. Dhurrin + H2O <=> (S)-4-Hydroxymandelonitrile + beta-D-Glucose (R10035, EC 3.2.1.21). Catalysed by beta-glucosidase: bglA (HBHAL_4213).
  Glycine <=> L-Serine. 5,10-Methylenetetrahydrofolate + Glycine + H2O <=> Tetrahydrofolate + L-Serine (R00945, EC 2.1.2.1). Catalysed by glycine hydroxymethyltransferase: HBHAL_4609.
  Prunasin => Mandelonitrile. Prunasin + H2O <=> Mandelonitrile + D-Glucose (R02558, EC 3.2.1.21). Catalysed by beta-glucosidase: bglA.
  Amygdalin => Prunasin. Prunasin + D-Glucose <=> Amygdalin + H2O (R02985, EC 3.2.1.21). Catalysed by beta-glucosidase: bglA.
  Lotaustralin => (2R)-2-Hydroxy-2-methylbutanenitrile. Lotaustralin + H2O <=> (2R)-2-Hydroxy-2-methylbutanenitrile + beta-D-Glucose (R10039, EC 3.2.1.21). Catalysed by beta-glucosidase: bglA.
  Linamarin => Acetone cyanohydrin. Linamarin + H2O <=> Acetone cyanohydrin + beta-D-Glucose (R10040, EC 3.2.1.21). Catalysed by beta-glucosidase: bglA.
